A KEGG organism pathway
Organism: Methanocorpusculum labreanum (Prokaryotes > Archaea > Methanobacteriota > Methanocorpusculum)
The steps and any description are KEGG's general ones. This genome's genes are matched to them by orthology.

Reactions:
  L-Selenocysteine => L-Alanine + Hydrogen selenide. L-Selenocysteine + Reduced acceptor <=> Hydrogen selenide + L-Alanine + Acceptor (R03599, EC 4.4.1.16). Catalysed by cysteine desulfurase / selenocysteine lyase: Mlab_1122.
  Selenohomocysteine => L-Selenomethionine. Selenohomocysteine + 5-Methyltetrahydropteroyltri-L-glutamate <=> L-Selenomethionine + Tetrahydropteroyltri-L-glutamate (R09365, EC 2.1.1.14). Catalysed by 5-methyltetrahydropteroyltriglutamate--homocysteine methyltransferase: Mlab_0034.
  L-Selenomethionine => Selenomethionyl-tRNA(Met). ATP + L-Selenomethionine + tRNA(Met) <=> AMP + Diphosphate + Selenomethionyl-tRNA(Met) (R04773, EC 6.1.1.10). Catalysed by methionyl-tRNA synthetase: Mlab_0726.

Compounds on the reference map, across all species:
Protein; L-Alanine; Hydrogen selenide; Dimethyl selenide; Selenophosphoric acid; L-Selenomethionine; Selenomethionyl-tRNA(Met); Selenite; Adenylyl selenate; L-Selenocysteine; Se-Methyl-L-selenocysteine; Se-Methylselenomethionine; gamma-Glutamyl-Se-methylselenocysteine; Selenate; Selenohomocysteine; L-Selenocystathionine; Methaneselenol; L-Seryl-tRNA(Sec); L-Selenocysteinyl-tRNA(Sec); O-Phosphoseryl-tRNA(Sec); Selenodiglutathione; Glutathioselenol; Trimethylselenonium; 1-Methylseleno-N-acetyl-D-galactosamine; Methylselenic acid; Methylselenopyruvate; Methylselenocysteine Se-oxide

The pathway described above: Selenocompound metabolism - Methanocorpusculum labreanum
KEGG pathway mla00450
Class: Metabolism > Metabolism of other amino acids
